Glyoxylate cycle in Neiella litorisoli

Class: Carbohydrate metabolism. Proteins placed by automatic annotation (unreviewed entries).

Sub-pathway: (S)-malate from isocitrate
Step 2 of 2: malate synthase (EC 2.3.3.9). Genes: glcB (IC617_03710, A0A8J6R233)
  glyoxylate + acetyl-CoA + H2O = (S)-malate + CoA + H(+) [RHEA:18181]
